Pathway: Mycolic acid biosynthesis - Mixta gaviniae
KEGG pathway pgz00074
Organism: Mixta gaviniae (Prokaryotes > Bacteria > Enterobacteria > Mixta)
Projected from a reference pathway through KEGG orthologs, so not all of it need apply to this organism.
Class: Metabolism > Lipid metabolism

Mycolic acids are alpha-alkyl, beta-hydroxy long-chain fatty acids, which are essential components of the cell walls of mycobacteria and related bacteria such as Nocardia and Rhodococcus. The structures of mycolic acids are composed of a meromycolic chain and an alpha-branch. Functional groups and carbon chain lengths vary depending on the genus, species and strain levels of bacteria. Corynebacteria also synthesize mycolic acids, called corynomycolic acids, which are shorter and less modified than mycobacterial mycolic acids. In mycobacteria, the biosynthetic pathway starts with de novo synthesis and elongation of fatty acids by FAS I and FAS II, respectively. FAS II products undergo further elongation, desaturation and modification to produce meromycolic acids, while carboxylation of very-long-chain acyl-CoA further elongated by FAS I yields carboxyacyl-CoA (alpha-branch). Mycolic beta-ketoester formed by condensation of the activated meromycolic chain and the carboxylated acyl chain, upon reduction, leads to the mature mycolate, TMM (trehalose monomycolate). Mycolyltransferase (Ag85) then catalyzes the transfer of a mycolate from TMM to the cell wall arabinogalactan and to other TMMs to form mAGP and TDM (trehalose dimycolate), respectively.

Reactions:
  Malonyl-CoA + Acyl-carrier protein => Malonyl-[acyl-carrier protein]. Malonyl-CoA + Acyl-carrier protein <=> CoA + Malonyl-[acyl-carrier protein] (R01626, EC 2.3.1.39). Catalysed by [acyl-carrier-protein] S-malonyltransferase: fabD (C2E15_08310).
  Apo-[acyl-carrier protein] => Acyl-carrier protein. CoA + Apo-[acyl-carrier protein] <=> Adenosine 3',5'-bisphosphate + Acyl-carrier protein (R01625, EC 2.7.8.7). Catalysed by holo-[acyl-carrier protein] synthase: acpS (C2E15_16065).

Other genes on the map:
  C2E15_08320: acyl carrier protein [K02078]
